UMP biosynthesis via salvage pathway in Thalassiosira oceanica

Class: Pyrimidine metabolism. Proteins placed by automatic annotation (unreviewed entries).

Other members. Genes: THAOC_36337 (K0QZH9)
